A KEGG organism pathway
Organism: Staphylococcus schweitzeri (Prokaryotes > Bacteria > Bacilli > Staphylococcus)
Projected from a reference pathway through KEGG orthologs, so not all of it need apply to this organism.

Reactions:
5-Oxoproline => L-Glutamate. ATP + 5-Oxoproline + 2 H2O <=> ADP + Orthophosphate + L-Glutamate (R00251, EC 3.5.2.9). Catalysed by 5-oxoprolinase (ATP-hydrolysing) subunit A: NCTC13712_01599.
Glutathione => Glutathione disulfide. Hydrogen peroxide + 2 Glutathione <=> Glutathione disulfide + 2 H2O (R00274, EC 1.11.1.9). Catalysed by glutathione peroxidase: bsaA_1 (NCTC13712_01250), bsaA_2 (NCTC13712_02575).
Glutathione => Cys-Gly + L-Glutamate. Glutathione + H2O <=> Cys-Gly + L-Glutamate (R00494, EC 3.4.19.13). Catalysed by gamma-glutamyltranspeptidase / glutathione hydrolase: ggt (NCTC13712_00156).
Cys-Gly => Glycine + L-Cysteine. Cys-Gly + H2O <=> L-Cysteine + Glycine (R00899, EC 3.4.11.1). Catalysed by leucyl aminopeptidase: pepA_1 (NCTC13712_00887).
Glutathione + L-Amino acid => (5-L-Glutamyl)-L-amino acid + Cys-Gly. Glutathione + L-Amino acid <=> Cys-Gly + (5-L-Glutamyl)-L-amino acid (R01262, EC 2.3.2.2). Catalysed by gamma-glutamyltranspeptidase / glutathione hydrolase: ggt.
R-S-Glutathione => R-S-Cysteinylglycine + L-Glutamate. R-S-Glutathione + H2O <=> R-S-Cysteinylglycine + L-Glutamate (R03916, EC 2.3.2.2). Catalysed by gamma-glutamyltranspeptidase / glutathione hydrolase: ggt.
R-S-Cysteinylglycine => S-Substituted L-cysteine + Glycine. R-S-Cysteinylglycine + H2O <=> S-Substituted L-cysteine + Glycine (R04951, EC 3.4.11.1). Catalysed by leucyl aminopeptidase: pepA_1.
NADP+ => NADPH. Isocitrate + NADP+ <=> 2-Oxoglutarate + CO2 + NADPH + H+ (R00267, EC 1.1.1.42). Catalysed by isocitrate dehydrogenase: icd (NCTC13712_01684).
NADP+ => NADPH. 6-Phospho-D-gluconate + NADP+ <=> D-Ribulose 5-phosphate + CO2 + NADPH + H+ (R01528, EC 1.1.1.44). Catalysed by 6-phosphogluconate dehydrogenase: gnd (NCTC13712_01509).
NADP+ => NADPH. beta-D-Glucose 6-phosphate + NADP+ <=> D-Glucono-1,5-lactone 6-phosphate + NADPH + H+ (R02736, EC 1.1.1.363, 1.1.1.49). Catalysed by glucose-6-phosphate 1-dehydrogenase: zwf (NCTC13712_01497).

Name of this pathway: Glutathione metabolism - Staphylococcus schweitzeri
KEGG pathway ssh00480
Class: Metabolism > Metabolism of other amino acids
